Riboflavin biosynthesis in Aspergillus indologenus CBS 114.80

Class: Cofactor biosynthesis. Proteins placed by automatic annotation (unreviewed entries).

Sub-pathway: 2-hydroxy-3-oxobutyl phosphate from D-ribulose 5-phosphate
Step 1 of 1: 3,4-dihydroxy-2-butanone-4-phosphate synthase (EC 4.1.99.12). Genes: BP00DRAFT_427690 (A0A2V5HXM9)
  D-ribulose 5-phosphate = (2S)-2-hydroxy-3-oxobutyl phosphate + formate + H(+) [RHEA:18457]

Sub-pathway: riboflavin from 2-hydroxy-3-oxobutyl phosphate and 5-amino-6-(D-ribitylamino)uracil
Step 1 of 2: 6,7-dimethyl-8-ribityllumazine synthase (EC 2.5.1.78). Genes: BP00DRAFT_431375 (A0A2V5HLH7)
  (2S)-2-hydroxy-3-oxobutyl phosphate + 5-amino-6-(D-ribitylamino)uracil = 6,7-dimethyl-8-(1-D-ribityl)lumazine + phosphate + 2 H2O + H(+) [RHEA:26152]
